Siroheme biosynthesis in Rhizoclosmatium globosum

Class: Porphyrin-containing compound metabolism. Proteins placed by automatic annotation (unreviewed entries).

Sub-pathway: sirohydrochlorin from precorrin-2
Step 1 of 1: precorrin-2 dehydrogenase (EC 1.3.1.76). Genes: BCR33DRAFT_679975 (A0A1Y2C8U6)
  precorrin-2 + NAD(+) = sirohydrochlorin + NADH + 2 H(+) [RHEA:15613]
